One subsystem of 2126739.4 (emmamglass/ProbioticsAndWomensHealth), a genome-scale metabolic model of Faecalibacillus faecis: 12 reactions and 10 genes.
The model file names no subsystems; reactions are grouped by the subsystem or pathway that their identifiers have in BiGG, VMH, KEGG or MetaCyc, so a group may be only a fragment of its pathway.
The model names genes by KEGG entries, such as erm:EYR00_06195. These are probably homologs, not this organism's own genes.

1. 2.7.1.35 (Plastidal), EC 2.7.1.-
   Pyridoxol + ATP <-> Pyridoxine phosphate + ADP + H+  (cytosol)
   Genes: erm:EYR00_06195

2. 1.4.3.5 (Plastidal)
   O2 + Pyridoxine phosphate -> H2O2 + Pyridoxal phosphate  (cytosol)
   Genes: cew:EKH84_20920 or avs:AWM76_08425

3. Rxnbwi-11.D, EC 2.7.1.35
   Pyridoxal + ATP <-> Pyridoxal phosphate + ADP + H+  (cytosol)
   Genes: erm:EYR00_06195

4. 2.7.1.35 (Plastidal)
   PM + ATP <-> Pyridoxamine phosphate + ADP + H+  (cytosol)
   Genes: erm:EYR00_06195

5. 1.4.3.5 (Plastidal)
   H2O + O2 + Pyridoxamine phosphate -> NH3 + Pyridoxal phosphate + H2O2  (cytosol)
   Genes: cew:EKH84_20920 or avs:AWM76_08425

6. Pyridoxine:oxygen oxidoreductase (deaminating), EC 1.1.3.12, 1.4.3.5
   O2 + Pyridoxol -> H2O2 + Pyridoxal  (cytosol)
   Genes: cew:EKH84_20920 or avs:AWM76_08425

7. PYRIDOXINE-4-DEHYDROGENASE-RXN, EC 1.1.1.65
   NADP + Pyridoxol <-> NADPH + H+ + Pyridoxal  (cytosol)
   Genes: osi:DLJ48_00250 or srr:SerAS9_3885 or spib:G8759_09615 or bur:Bcep18194_B2855

8. Pyridoxamine:oxygen oxidoreductase (deaminating), EC 1.4.3.5
   PM + H2O + O2 -> NH3 + H2O2 + Pyridoxal  (cytosol)
   Genes: cew:EKH84_20920 or avs:AWM76_08425

9. O-Phospho-4-hydroxy-L-threonine phospho-lyase (adding water), EC 4.2.3.1
   4-(Phosphonooxy)-threonine + H2O -> 4-Hydroxy-L-threonine + Phosphate  (cytosol)
   Genes: erm:EYR00_12965

10. NAD-dependent threonine 4-phosphate dehydrogenase, EC 1.1.1.262
   NAD + 4-(Phosphonooxy)-threonine <-> 2-Amino-3-oxo-4-phosphonooxybutyrate + NADH + H+  (cytosol)
   Genes: rhj:HZY79_12550

11. rxn05116
   H+ + 2-Amino-3-oxo-4-phosphonooxybutyrate -> 3-Amino-2-oxopropyl phosphate + CO2  (cytosol)
   Genes: rhj:HZY79_12550

12. O-Phospho-4-hydroxy-L-threonine:2-oxoglutarate aminotransferase, EC 2.6.1.52
   4-(Phosphonooxy)-threonine + 2-Oxoglutarate <-> 2-Oxo-3-hydroxy-4-phosphobutanoate + L-Glutamate  (cytosol)
   Genes: erm:EYR00_03505

Genes: erm:EYR00_06195, cew:EKH84_20920, avs:AWM76_08425, osi:DLJ48_00250, srr:SerAS9_3885, spib:G8759_09615, bur:Bcep18194_B2855, erm:EYR00_12965, rhj:HZY79_12550, erm:EYR00_03505

Subsystem: Vitamin B6 metabolism